A KEGG organism pathway
Organism: Monosiga brevicollis (Eukaryotes > Protists > other Opisthokonta > Choanoflagellates)
Derived from the reference map by orthology, which does not show that the pathway is active here.

Genes
* MONBRDRAFT_22854: hypothetical protein [K01186; EC 3.2.1.18]
* MONBRDRAFT_28502: hypothetical protein [K01186; EC 3.2.1.18]
* MONBRDRAFT_22533: hypothetical protein [K12309; EC 3.2.1.23]
* MONBRDRAFT_18960: hypothetical protein [K12373; EC 3.2.1.52]
* MONBRDRAFT_15452: hypothetical protein [K12373; EC 3.2.1.52]
* MONBRDRAFT_25125: hypothetical protein [K12373; EC 3.2.1.52]
* MONBRDRAFT_21466: hypothetical protein [K12373; EC 3.2.1.52]
* MONBRDRAFT_12187: hypothetical protein [K12373; EC 3.2.1.52]
* MONBRDRAFT_38414: hypothetical protein [K12373; EC 3.2.1.52]
* MONBRDRAFT_36279: hypothetical protein [K12312; EC 3.2.1.24]
* MONBRDRAFT_13400: hypothetical protein [K01192; EC 3.2.1.25]
* MONBRDRAFT_25837: hypothetical protein [K01192; EC 3.2.1.25]
* MONBRDRAFT_8157: hypothetical protein [K01192; EC 3.2.1.25]
* MONBRDRAFT_24937: hypothetical protein [K01206; EC 3.2.1.51]
* MONBRDRAFT_30422: hypothetical protein [K01206; EC 3.2.1.51]
* MONBRDRAFT_31183: hypothetical protein [K01206; EC 3.2.1.51]
* MONBRDRAFT_32681: hypothetical protein [K17108; EC 3.2.1.45]

This pathway is Other glycan degradation - Monosiga brevicollis.
KEGG pathway mbr00511
Class: Metabolism > Glycan biosynthesis and metabolism
